Disease: SKELETAL DYSPLASIA, MILD, WITH JOINT LAXITY AND ADVANCED BONE AGE
Species: Mus musculus
Database: Rat Genome Database disease ontology annotations
Description: A disease characterized by mild skeletal dysplasia, joint hypermobility, and advanced bone age. Shortness of long bones is evident prenatally, and patients exhibit short stature and relative macrocephaly.
Identifier: DOID:9008465
Synonyms: CSGALNACT1-RELATED CONDITION; mild skeletal dysplasia with joint laxity and advanced bone age; SDJLABA
Parent terms: is a Familial Joint Laxity; is a Macrocephaly; is a Dwarfism
Evidence codes: ISO sequence orthology

Genes annotated directly (1):
- Csgalnact1 (chondroitin sulfate N-acetylgalactosaminyltransferase 1): ISO from OMIM; ISO from ClinVar PMID:25741868
